MapMan bin: Cell wall organisation > pectin > homogalacturonan
Species: Solanum lycopersicum
Database: MapMan bin assignment (PLAZA 5.0)
Identifier: 21.3.1
Parent bin: Cell wall organisation > pectin
Child terms with annotated genes: Cell wall organisation > pectin > homogalacturonan > biosynthesis (8); Cell wall organisation > pectin > homogalacturonan > modification and degradation (66)

Cell wall organisation > pectin > homogalacturonan > biosynthesis (8):
LOC101256717, LOC101249725, LOC101258783, LOC101245514, LOC101268802, LOC101250168, LOC101254852, LOC101265077

Cell wall organisation > pectin > homogalacturonan > modification and degradation (66):
LOC101263475 LOC101245713 LOC101262904 Solyc10g049440.1 LOC101247796 LOC101260787 LOC101246061 Solyc03g123630.4 Solyc02g080200.4 LOC101245115 LOC101260282 Solyc11g051020.3 LOC101253120 LOC101247960 Solyc03g078090.4 Solyc01g068120.4 LOC101244375 LOC101243787 LOC101260967 PE1 LOC101260585 LOC101268391 Solyc11g070175.1 LOC101244818 Solyc01g067420.4
Solyc09g075330.4 Solyc02g062150.3 LOC101268168 Solyc05g047590.4 LOC101248083 LOC101261743 LOC101258057 PME2.1 Solyc10g083820.2 Solyc09g059980.3 LOC101260091 Solyc05g053680.1 Solyc09g072950.1 LOC101256106 LOC101255775 LOC101245743 Solyc02g083830.2 Solyc01g099950.1 Solyc08g078640.3 LOC101261266 LOC101257682 LOC101266668 LOC101260795 Solyc01g099940.3 Solyc10g077135.1
LOC101244677 Solyc06g009180.3 Solyc02g075620.4 Solyc01g091060.2 LOC101258375 PME3 Solyc09g091730.4 LOC104648548 LOC101264501 LOC109119119 LOC101260834 Solyc05g054360.4 Solyc06g009190.4 LOC101248642 LOC101261426 Solyc01g099960.4
